One subsystem of EMBL GEMs Tenacibaculum maritimum NBRC 15946 NCIMB 2154, a genome-scale metabolic model of Tenacibaculum maritimum NBRC 15946 NCIMB 2154: 3 reactions and 3 genes.
The model file names no subsystems; reactions are grouped by the subsystem or pathway that their identifiers have in BiGG, VMH, KEGG or MetaCyc, so a group may be only a fragment of its pathway.

- FMN + H2O -> Phosphate + Riboflavin in the cytosol. ACP1 FMN (EC 3.1.3.2), encoded by WP_024741314.1.
- GTP + 3 H2O -> Formate + 2 H+ + Diphosphate + 2 5 Diamino 6 hydroxy 4 5 phosphoribosylamino pyrimidine in the cytosol. GTP cyclohydrolase II, encoded by WP_024741216.1.
- H+ + H2O + 2 5 Diamino 6 hydroxy 4 5 phosphoribosylamino pyrimidine -> 5-Amino-6-(5'-phosphoribosylamino)uracil + Ammonium in the cytosol. Diaminohydroxyphosphoribosylaminopyrimidine deaminase, encoded by WP_084339899.1.

Subsystem: Riboflavin metabolism